L-proline biosynthesis in Nocardia neocaledoniensis

Class: Amino-acid biosynthesis. Proteins placed by automatic annotation (unreviewed entries).

Sub-pathway: L-glutamate 5-semialdehyde from L-glutamate
Step 1 of 2: glutamate 5-kinase (EC 2.7.2.11). Genes: proB (DFR69_108187, A0A317ND93)
  L-glutamate + ATP = L-glutamyl 5-phosphate + ADP [RHEA:14877]
Step 2 of 2: glutamate-5-semialdehyde dehydrogenase (EC 1.2.1.41). Genes: proA (DFR69_108205, A0A317NCC0)
  L-glutamate 5-semialdehyde + phosphate + NADP(+) = L-glutamyl 5-phosphate + NADPH + H(+) [RHEA:19541]

Sub-pathway: L-proline from L-glutamate 5-semialdehyde
Step 1 of 1: pyrroline-5-carboxylate reductase (EC 1.5.1.2). Genes: proC (DFR69_107250, A0A317NFB5)
  L-proline + NADP(+) = (S)-1-pyrroline-5-carboxylate + NADPH + 2 H(+) [RHEA:14109]
  L-proline + NAD(+) = (S)-1-pyrroline-5-carboxylate + NADH + 2 H(+) [RHEA:14105]
